GMP biosynthesis in Streptococcus phocae

Class: Purine metabolism. Proteins placed by automatic annotation (unreviewed entries).

Sub-pathway: GMP from XMP (L-Gln route)
Step 1 of 1: GMP synthase (glutamine-hydrolyzing) (EC 6.3.5.2). Genes: guaA (AKK44_00580, A0A0P6S3H2)
  XMP + L-glutamine + ATP + H2O = GMP + L-glutamate + AMP + diphosphate + 2 H(+) [RHEA:11680]
